Alanine and aspartate metabolism in Lactobacillus johnsonii ERR2221124
Subsystem of AGORA2 Lactobacillus johnsonii ERR2221124, a genome-scale metabolic model of Lactobacillus johnsonii ERR2221124, version 2.01. It holds 5 reactions and 4 genes.
Reactions are grouped by the subsystem they have in other AGORA2 strains.

1. Alanine Racemase (ALAR), EC 5.1.1.1
   L-alanine <-> D-alanine  (cytoplasm)
   Genes: ERR2221124.contigs.RAST.CDS.1610

2. D-alanine--D-alanine ligase (EC 6.3.2.4) (ALAALA)
   2 D-alanine + ATP -> ADP + D-Alanyl-D-alanine + proton + hydrogenphosphate  (cytoplasm)

3. Asparagine Synthase (Glutamine-Hydrolysing) (ASNS1), EC 6.3.5.4
   L-aspartate + ATP + L-glutamine + Water -> AMP + L-asparagine + L-glutamate + proton + Diphosphate  (cytoplasm)
   Genes: ERR2221124.contigs.RAST.CDS.1034

4. Aspartate Transaminase (ASPTA), EC 2.6.1.1
   2-Oxoglutarate + L-aspartate <-> L-glutamate + Oxaloacetate  (cytoplasm)
   Genes: ERR2221124.contigs.RAST.CDS.752

5. asparagine synthetase (ASNS2), EC 6.3.1.1
   L-aspartate + ATP + Ammonium -> AMP + L-asparagine + proton + Diphosphate  (cytoplasm)
   Genes: ERR2221124.contigs.RAST.CDS.67